FAD biosynthesis in Streptomyces paradoxus

Class: Cofactor biosynthesis. Proteins placed by automatic annotation (unreviewed entries).

Sub-pathway: FAD from FMN
Step 1 of 1: FAD synthase (EC 2.7.7.2); riboflavin kinase (EC 2.7.1.26). Genes: HNR57_006131 (A0A7W9TID0)
  FMN + ATP + H(+) = FAD + diphosphate [RHEA:17237]
  riboflavin + ATP = FMN + ADP + H(+) [RHEA:14357]
